# MAPK signaling pathway - fly - Vespa velutina (Asian hornet)
KEGG pathway vve04013
Organism: Vespa velutina (Asian hornet) (Eukaryotes > Animals > Insects > Hymenoptera)
Genes are placed on KEGG's reference pathway by orthology. The organism may not use every step.
Class: Environmental Information Processing > Signal transduction

[Interactions and regulation (reference wiring, genes placed by orthology)]
- vn activates Egfr.
- Egfr activates Shc and dos.
- Shc activates Sos.
- Sos activates Ras85D.
- 124955979 [KEK1] inhibits Egfr.
- tor activates Shc, dos and 124956319 [PTPN11].
- 124956319 [PTPN11] activates drk and dos.
- drk activates dos and Sos.
- vap inhibits Ras85D.
- Dsor1 phosphorylates rl.
- rl inhibits cic, gro/124955022 [GRO]/124955358 [GRO] and aop by phosphorylation.
- rl phosphorylates pnt.
- pnt induces expression of 124949487 [PROX1].
- gro/124955022 [GRO]/124955358 [GRO] represses expression of tll and 124949118 [HKB].
- cic represses expression of tll and 124949118 [HKB].
- aop represses expression of 124949487 [PROX1] and 124949051 [LZ].
- 124949051 [LZ] induces expression of 124949487 [PROX1].
- 124957751 [KRN] activates Egfr.
- boss inhibits sev.
- sev activates drk, dos and 124956319 [PTPN11].
- RasGAP1 inhibits Ras85D.
- mts dephosphorylates ksr.
- ksr binds 14-3-3zeta.
- msk activates rl.
- emb inhibits aop.
- 124950984 [SIAH1] binds 124948132 [TBL1].
- 124950984 [SIAH1] activates eff.
- eff inhibits ttk by ubiquitination.
- ttk represses expression of 124949051 [LZ].
- Src42A phosphorylates Dok.
- Src64B phosphorylates Dok.
- Btk29A phosphorylates Dok.
- 124946956 [RREB1] inhibits the complex of Jra/124953638 [JUN] + kay.
- The complex of Jra/124953638 [JUN] + kay induces expression of 124955924 [BMP4], 124957631 [PFN] and 124952260 [DUSP10].
- 124952260 [DUSP10] inhibits bsk by dephosphorylation.
- bsk phosphorylates Jra/124953638 [JUN].
- bsk inhibits aop by phosphorylation.
- aop represses expression of 124955924 [BMP4], 124957631 [PFN] and 124952260 [DUSP10].
- Jra/124953638 [JUN] binds kay.
- egr activates wgn.
- wgn activates Traf6.
- Traf6 binds 124953970 [MAP3K7].
- 124953970 [MAP3K7] phosphorylates 124949659 [MAP2K7] and Mkk4.
- Mkk4 phosphorylates bsk.
- 124949659 [MAP2K7] phosphorylates bsk.
- Rac1 group (Rac1, 124952427 [RAC1], 124952625 [RAC1], 124957608 [RAC1]) activates msn and 124951444 [MAP3K9].
- msn phosphorylates 124951444 [MAP3K9] and 124953970 [MAP3K7].
- msn binds Traf6.
- 124951444 [MAP3K9] phosphorylates 124949659 [MAP2K7].
- 124956692 [PPM1B] inhibits 124951444 [MAP3K9] and 124953970 [MAP3K7] by dephosphorylation.
- Cka binds bsk, 124949659 [MAP2K7], Jra/124953638 [JUN] and kay.
- CYLD activates Traf6.
- Tab2 binds Traf6 and 124953970 [MAP3K7].
- Mekk1 phosphorylates lic.
- lic phosphorylates 124957784 [P38].
- 124957784 [P38] phosphorylates Atf-2.
- 124957784 [P38] indirectly induces expression of bi.
- Atf-2 induces expression of Duox.
- Ask1 phosphorylates lic.
- 124953970 [MAP3K7] phosphorylates lic.
- 124951444 [MAP3K9] phosphorylates lic.
- 124955924 [BMP4] activates tkv.
- tkv acts indirectly on 124957784 [P38].

[Genes]
- tsl (124951429): torso-like protein isoform X1 [K12377]
- 124953829: uncharacterized protein LOC124953829 [K20227]
- fs(1)N (124955755): uncharacterized protein LOC124955755 [K20228]
- tor (124949048): tyrosine-protein kinase receptor torso isoform X1 [K12378; EC 2.7.10.1]
- aos (124947094): protein giant-lens [K02104]
- vn (124946524): protein vein isoform X1 [K16690]
- 124957751: ETV5-related protein Ets96B-like isoform X1 [K16691]
- Egfr (124952612): epidermal growth factor receptor isoform X1 [K04361; EC 2.7.10.1]
- 124955979: leucine-rich repeat-containing protein 4B [K20230]
- boss (124949698): protein bride of sevenless isoform X1 [K04623]
- sev (124957860): proto-oncogene tyrosine-protein kinase ROS isoform X1 [K05088; EC 2.7.10.1]
- Shc (124952823): SHC-transforming protein 1 isoform X1 [K06279]
- drk (124949263): growth factor receptor-bound protein 2 [K04364]
- dos (124957437): GRB2-associated-binding protein 2 isoform X1 [K20231]
- 124956319: tyrosine-protein phosphatase corkscrew isoform X1 [K07293; EC 3.1.3.48]
- Sos (124947499): protein son of sevenless isoform X1 [K03099]
- Ras85D (124957851): ras-like protein 1 isoform X1 [K07827]
- vap (124957959): ras GTPase-activating protein 1 [K04352]
- RasGAP1 (124956493): ras GTPase-activating protein 3 isoform X1 [K12380]
- 14-3-3zeta (124951647): 14-3-3 protein zeta isoform X1 [K16197]
- mts (124953911): serine/threonine-protein phosphatase 2A catalytic subunit alpha isoform [K04382; EC 3.1.3.16]
- ksr (124950794): kinase suppressor of Ras 2-like isoform X1 [K18529; EC 2.7.11.1]
- Dsor1 (124949166): dual specificity mitogen-activated protein kinase kinase dSOR1 isoform X1 [K04368; EC 2.7.12.2]
- rl (124953617): mitogen-activated protein kinase 1 [K04371; EC 2.7.11.24]
- msk (124947794): importin-7 isoform X1 [K20223]
- cic (124955062): putative transcription factor capicua isoform X1 [K20225]
- tll (124952002): nuclear receptor subfamily 2 group E member 1 [K08545]
- gro (124951130): protein groucho [K04497]
- 124955022: protein groucho-like isoform X1 [K04497]
- 124955358: protein groucho-like isoform X1 [K04497]
- 124949118: zinc finger protein ZFP2-like isoform X1 [K12379]
- pnt (124954976): ETS-like protein pointed isoform X1 [K02678]
- aop (124947712): ets DNA-binding protein pokkuri-like isoform X1 [K03211]
- emb (124950204): exportin-1 [K14290]
- ttk (124950387): protein tramtrack, alpha isoform isoform X1 [K09237]
- 124950984: E3 ubiquitin-protein ligase SIAH1-like isoform X1 [K04506; EC 2.3.2.27]
- 124948132: F-box-like/WD repeat-containing protein TBL1XR1 isoform X1 [K04508]
- eff (124952517): ubiquitin-conjugating enzyme E2-17 kDa [K06689; EC 2.3.2.23]
- 124949051: protein lozenge isoform X1 [K20214]
- 124949487: homeobox protein prospero-like isoform X1 [K20211]
- egr (124954139): pre-mRNA-splicing factor CWC22 homolog [K16678]
- wgn (124950835): tumor necrosis factor receptor superfamily member wengen isoform X1 [K16679]
- Dok (124946734): probable GPI-anchored adhesin-like protein PGA55 isoform X1 [K20234]
- Src42A (124949774): tyrosine-protein kinase Src42A [K08892; EC 2.7.10.2]
- Src64B (124953804): tyrosine-protein kinase Src64B isoform X1 [K05704; EC 2.7.10.2]
- Btk29A (124951891): tyrosine-protein kinase Btk29A isoform X1 [K07364; EC 2.7.10.2]
- msn (124954054): serine/threonine-protein kinase mig-15 isoform X1 [K08840; EC 2.7.11.1]
- 124952427: ras-related C3 botulinum toxin substrate 1-like [K04392]
- 124952625: ras-related C3 botulinum toxin substrate 1-like [K04392]
- Rac1 (124954524): ras-related protein Rac1 [K04392]
- 124957608: ras-like GTP-binding protein RhoL isoform X1 [K04392]
- Traf6 (124947452): TNF receptor-associated factor 6 [K03175; EC 2.3.2.27]
- CYLD (124953833): ubiquitin carboxyl-terminal hydrolase CYLD isoform X1 [K08601; EC 3.4.19.12]
- Tab2 (124951260): TGF-beta-activated kinase 1 and MAP3K7-binding protein 3 isoform X1 [K04404]
- 124951444: mitogen-activated protein kinase kinase kinase 11-like isoform X1 [K04417; EC 2.7.11.25]
- 124953970: mitogen-activated protein kinase kinase kinase 7-like [K04427; EC 2.7.11.25]
- 124956692: protein phosphatase 1B isoform X1 [K04461; EC 3.1.3.16]
- 124949659: dual specificity mitogen-activated protein kinase kinase 7-like isoform X1 [K04431; EC 2.7.12.2]
- Mkk4 (124955827): dual specificity mitogen-activated protein kinase kinase 4 isoform X1 [K04430; EC 2.7.12.2]
- bsk (124953616): stress-activated protein kinase JNK isoform X1 [K04440; EC 2.7.11.24]
- Cka (124955051): striatin-4 isoform X1 [K17608]
- Jra (124953637): transcription factor Jun-like isoform X1 [K04448]
- 124953638: transcription factor Jun-like isoform X1 [K04448]
- kay (124955780): transcription factor kayak isoform X1 [K09031]
- 124946956: uncharacterized protein LOC124946956 isoform X1 [K20210]
- 124955924: protein decapentaplegic-like isoform X1 [K04662]
- 124957631: profilin [K05759]
- 124952260: dual specificity protein phosphatase 10-like isoform X1 [K20216; EC 3.1.3.16, 3.1.3.48]
- tkv (124951193): bone morphogenetic protein receptor type-1B isoform X1 [K13578; EC 2.7.11.30]
- Mekk1 (124955818): mitogen-activated protein kinase kinase kinase 4 isoform X1 [K04428; EC 2.7.11.25]
- Ask1 (124946727): mitogen-activated protein kinase kinase kinase 15 isoform X1 [K04426; EC 2.7.11.25]
- lic (124954901): dual specificity mitogen-activated protein kinase kinase 6 [K04432; EC 2.7.12.2]
- 124957784: mitogen-activated protein kinase p38b-like [K04441; EC 2.7.11.24]
- Atf-2 (124946392): cyclic AMP-dependent transcription factor ATF-2 [K04450]
- Duox (124946379): dual oxidase isoform X1 [K13411; EC 1.6.3.1, 1.11.1.-]
- bi (124953493): optomotor-blind protein isoform X1 [K10176]
- Sod2 (124948256): superoxide dismutase [Mn], mitochondrial [K04564; EC 1.15.1.1]
